L-valine degradation in Bordetella pertussis Tohama I

Class: Amino-acid degradation. Proteins placed by automatic annotation (unreviewed entries).

Member: 3-hydroxyisobutyrate dehydrogenase (EC 1.1.1.31). Genes: mmsB (BP1447, Q7VYA3)
  3-hydroxy-2-methylpropanoate + NAD(+) = 2-methyl-3-oxopropanoate + NADH + H(+) [RHEA:17681]
